Organism: Punica granatum
Source: MapMan bin assignment (PLAZA 5.0)

Genes assigned to this bin (1):
- PGR083G1657

MapMan bin: DNA damage response > base excision repair (BER) > DNA phosphatase (ZDP)
Identifier: 14.5.6
Parent bin: DNA damage response > base excision repair (BER)
